One subsystem of Corynebacterium-Pseudopelargi (paromita98/RECONSTRUCTION-OF-GENOME-SCALE-METABOLIC-MODEL), a genome-scale metabolic model of Corynebacterium pseudopelargi: 3 reactions and 1 gene.

- ATP + L-Homoserine → H+ + ADP + O-Phospho-L-homoserine in the cytosol. ATP:L-homoserine O-phosphotransferase (EC 2.7.1.39), encoded by NZ_CP033898_1_1463990_1463091. KEGG R01771; MetaNetX MNXR100737.
- H2O + O-Phospho-L-homoserine ⇌ Phosphate + L-Threonine in the cytosol. O-phospho-L-homoserine phosphate-lyase (adding water;L-threonine-forming) (EC 4.2.3.1), no gene assigned. KEGG R01466; MetaNetX MNXR104846.
- H2O + 4-(Phosphonooxy)-threonine ⇌ Phosphate + 4-Hydroxy-L-threonine in the cytosol. O-Phospho-4-hydroxy-L-threonine phospho-lyase (adding water) (EC 4.2.3.1), no gene assigned. KEGG R05086; MetaNetX MNXR95024.

Subsystem: L-threonine biosynthesis